# Fructose and mannose metabolism - Leptospira weilii
KEGG pathway lwl00051
Organism: Leptospira weilii (Prokaryotes > Bacteria > Spirochaetota > Leptospira)
Genes are placed on KEGG's reference pathway by orthology. The organism may not use every step.
Class: Metabolism > Carbohydrate metabolism

GDP-Man biosynthesis, Fru-6P => GDP-Man (module M01000, complete in this genome)
1. D-Fructose 6-phosphate <=> D-Mannose 6-phosphate. D-Mannose 6-phosphate <=> D-Fructose 6-phosphate (R00772, EC 5.3.1.8). Catalysed by mannose-6-phosphate isomerase: FHG68_03615.
2. D-Mannose 6-phosphate <=> D-Mannose 1-phosphate (R01818, EC 5.4.2.8). Catalysed by phosphomannomutase: glmM (FHG68_17415).
3. D-Mannose 1-phosphate => GDP-mannose. GTP + D-Mannose 1-phosphate <=> Diphosphate + GDP-mannose (R00885, EC 2.7.7.13). Catalysed by mannose-1-phosphate guanylyltransferase: FHG68_08065.

GDP-D-Rha biosynthesis, GDP-Man => GDP-D-Rha (module M01018, complete in this genome)
1. GDP-mannose => GDP-4-dehydro-6-deoxy-D-mannose. GDP-mannose <=> GDP-4-dehydro-6-deoxy-D-mannose + H2O (R00888, EC 4.2.1.47). Catalysed by GDPmannose 4,6-dehydratase: gmd (FHG68_03255).
2. GDP-4-dehydro-6-deoxy-D-mannose <=> GDP-6-deoxy-D-mannose. GDP-6-deoxy-D-mannose + NAD+ <=> GDP-4-dehydro-6-deoxy-D-mannose + NADH + H+ (R03397, EC 1.1.1.281). Catalysed by GDP-4-dehydro-6-deoxy-D-mannose reductase: FHG68_01110. Alternatively: GDP-6-deoxy-D-mannose + NADP+ <=> GDP-4-dehydro-6-deoxy-D-mannose + NADPH + H+ (R03399, EC 1.1.1.281). Catalysed by GDP-4-dehydro-6-deoxy-D-mannose reductase: FHG68_01110.

Further reactions
- GDP-4-dehydro-6-deoxy-D-mannose => GDP-L-fucose. GDP-L-fucose + NADP+ <=> GDP-4-dehydro-6-deoxy-D-mannose + NADPH + H+ (R05692, EC 1.1.1.271). Catalysed by GDP-L-fucose synthase: FHG68_08205.
- D-Fructose 1,6-bisphosphate => D-Fructose 6-phosphate. D-Fructose 1,6-bisphosphate + H2O <=> D-Fructose 6-phosphate + Orthophosphate (R00762, EC 3.1.3.11). Catalysed by fructose-1,6-bisphosphatase I: FHG68_09780.
- D-Fructose 1,6-bisphosphate <=> D-Glyceraldehyde 3-phosphate. D-Fructose 1,6-bisphosphate <=> Glycerone phosphate + D-Glyceraldehyde 3-phosphate (R01068, EC 4.1.2.13). Catalysed by fructose-bisphosphate aldolase, class I: FHG68_08110.
- D-Glyceraldehyde 3-phosphate <=> Glycerone phosphate (R01015, EC 5.3.1.1). Catalysed by triosephosphate isomerase (TIM): FHG68_08780.
- D-Fructose 1-phosphate <=> Glycerone phosphate + D-Glyceraldehyde (R02568, EC 4.1.2.13). Catalysed by fructose-bisphosphate aldolase, class I: FHG68_08110.
- D-Allose 6-phosphate <=> D-Allulose 6-phosphate (R09030, EC 5.3.1.6). Catalysed by ribose 5-phosphate isomerase B: rpiB (FHG68_18105).

Modules complete in this genome
- GDP-L-Fuc biosynthesis, GDP-Man => GDP-L-Fuc (M01016)
- GDP-Man biosynthesis, Fru-6P => GDP-Man (M01000)
- GDP-D-Rha biosynthesis, GDP-Man => GDP-D-Rha (M01018)
